Cell cycle organisation > mitosis and meiosis > meiotic recombination > meiotic double strand break processing > MRE11-RAD50-NBS1 (MRN) complex
Spirodela polyrhiza, MapMan bin assignment (PLAZA 5.0)

Identifier: 13.3.5.3.1
Parent bin: Cell cycle organisation > mitosis and meiosis > meiotic recombination > meiotic double strand break processing
Child terms with annotated genes: Cell cycle organisation > mitosis and meiosis > meiotic recombination > meiotic double strand break processing > MRE11-RAD50-NBS1 (MRN) complex > component MRE11 (1); Cell cycle organisation > mitosis and meiosis > meiotic recombination > meiotic double strand break processing > MRE11-RAD50-NBS1 (MRN) complex > component RAD50 (1); Cell cycle organisation > mitosis and meiosis > meiotic recombination > meiotic double strand break processing > MRE11-RAD50-NBS1 (MRN) complex > component NBS1 (1)

Cell cycle organisation > mitosis and meiosis > meiotic recombination > meiotic double strand break processing > MRE11-RAD50-NBS1 (MRN) complex > component MRE11 (1):
- Spipo14G0057200

Cell cycle organisation > mitosis and meiosis > meiotic recombination > meiotic double strand break processing > MRE11-RAD50-NBS1 (MRN) complex > component RAD50 (1):
- Spipo4G0048500

Cell cycle organisation > mitosis and meiosis > meiotic recombination > meiotic double strand break processing > MRE11-RAD50-NBS1 (MRN) complex > component NBS1 (1):
Spipo1G0044400
